A KEGG organism pathway
Organism: Cellulosilyticum lentocellum (Prokaryotes > Bacteria > Clostridia > Cellulosilyticum)
Derived from the reference map by orthology, which does not show that the pathway is active here.

Reactions
* L-Tyrosine => L-Tyrosyl-tRNA(Tyr). ATP + L-Tyrosine + tRNA(Tyr) <=> AMP + Diphosphate + L-Tyrosyl-tRNA(Tyr) (R02918, EC 6.1.1.1). Catalysed by tyrosyl-tRNA synthetase: Clole_2072.
* L-Alanine => L-Alanyl-tRNA. ATP + L-Alanine + tRNA(Ala) <=> AMP + Diphosphate + L-Alanyl-tRNA (R03038, EC 6.1.1.7). Catalysed by alanyl-tRNA synthetase: Clole_2166, Clole_1008.
* L-Arginine => L-Arginyl-tRNA(Arg). ATP + L-Arginine + tRNA(Arg) <=> AMP + Diphosphate + L-Arginyl-tRNA(Arg) (R03646, EC 6.1.1.19). Catalysed by arginyl-tRNA synthetase: Clole_4264.
* L-Aspartate => L-Aspartyl-tRNA(Asn). ATP + L-Aspartate + tRNA(Asn) <=> AMP + Diphosphate + L-Aspartyl-tRNA(Asn) (R03647, EC 6.1.1.23). Catalysed by nondiscriminating aspartyl-tRNA synthetase: Clole_4239.
* L-Asparagine => L-Asparaginyl-tRNA(Asn). ATP + L-Asparagine + tRNA(Asn) <=> AMP + Diphosphate + L-Asparaginyl-tRNA(Asn) (R03648, EC 6.1.1.22). Catalysed by asparaginyl-tRNA synthetase: Clole_2579.
* L-Asparaginyl-tRNA(Asn) => L-Aspartyl-tRNA(Asn). L-Asparaginyl-tRNA(Asn) + L-Glutamate + Orthophosphate + ADP <=> L-Aspartyl-tRNA(Asn) + L-Glutamine + ATP + H2O (R04212, EC 6.3.5.6). Catalysed by aspartyl-tRNA(Asn)/glutamyl-tRNA(Gln) amidotransferase subunit A: Clole_4241; aspartyl-tRNA(Asn)/glutamyl-tRNA(Gln) amidotransferase subunit B: Clole_4240; aspartyl-tRNA(Asn)/glutamyl-tRNA(Gln) amidotransferase subunit C: Clole_4242.
* L-Cysteine => L-Cysteinyl-tRNA(Cys). ATP + L-Cysteine + tRNA(Cys) <=> AMP + Diphosphate + L-Cysteinyl-tRNA(Cys) (R03650, EC 6.1.1.16). Catalysed by cysteinyl-tRNA synthetase: Clole_1348.
* L-Glutamine => Glutaminyl-tRNA. ATP + L-Glutamine + tRNA(Gln) <=> AMP + Diphosphate + Glutaminyl-tRNA (R03652, EC 6.1.1.18). Catalysed by glutaminyl-tRNA synthetase: Clole_1334.
* Glutaminyl-tRNA => L-Glutamyl-tRNA(Gln). Glutaminyl-tRNA + L-Glutamate + Orthophosphate + ADP <=> L-Glutamyl-tRNA(Gln) + L-Glutamine + ATP + H2O (R03905, EC 6.3.5.7). Catalysed by aspartyl-tRNA(Asn)/glutamyl-tRNA(Gln) amidotransferase subunit A: Clole_4241; aspartyl-tRNA(Asn)/glutamyl-tRNA(Gln) amidotransferase subunit B: Clole_4240; aspartyl-tRNA(Asn)/glutamyl-tRNA(Gln) amidotransferase subunit C: Clole_4242.
* Glycine => Glycyl-tRNA(Gly). ATP + Glycine + tRNA(Gly) <=> AMP + Diphosphate + Glycyl-tRNA(Gly) (R03654, EC 6.1.1.14). Catalysed by glycyl-tRNA synthetase: Clole_2359.
* L-Histidine => L-Histidyl-tRNA(His). ATP + L-Histidine + tRNA(His) <=> AMP + Diphosphate + L-Histidyl-tRNA(His) (R03655, EC 6.1.1.21). Catalysed by histidyl-tRNA synthetase: Clole_1148.
* L-Isoleucine => L-Isoleucyl-tRNA(Ile). ATP + L-Isoleucine + tRNA(Ile) <=> AMP + Diphosphate + L-Isoleucyl-tRNA(Ile) (R03656, EC 6.1.1.5). Catalysed by isoleucyl-tRNA synthetase: Clole_3647.
* L-Leucine => L-Leucyl-tRNA. ATP + L-Leucine + tRNA(Leu) <=> AMP + Diphosphate + L-Leucyl-tRNA (R03657, EC 6.1.1.4). Catalysed by leucyl-tRNA synthetase: Clole_1316.
* L-Lysine => L-Lysyl-tRNA. ATP + L-Lysine + tRNA(Lys) <=> AMP + Diphosphate + L-Lysyl-tRNA (R03658, EC 6.1.1.6). Catalysed by lysyl-tRNA synthetase, class II: Clole_3374.
* L-Methionine => L-Methionyl-tRNA. ATP + L-Methionine + tRNA(Met) <=> AMP + Diphosphate + L-Methionyl-tRNA (R03659, EC 6.1.1.10). Catalysed by methionyl-tRNA synthetase: Clole_0629.
* L-Methionyl-tRNA + 10-Formyltetrahydrofolate <=> Tetrahydrofolate + N-Formylmethionyl-tRNA (R03940, EC 2.1.2.9). Catalysed by methionyl-tRNA formyltransferase: Clole_1774.
* L-Phenylalanine => L-Phenylalanyl-tRNA(Phe). ATP + L-Phenylalanine + tRNA(Phe) <=> AMP + Diphosphate + L-Phenylalanyl-tRNA(Phe) (R03660, EC 6.1.1.20). Catalysed by phenylalanyl-tRNA synthetase alpha chain: Clole_2597; phenylalanyl-tRNA synthetase beta chain: Clole_2596.
* L-Proline => L-Prolyl-tRNA(Pro). ATP + L-Proline + tRNA(Pro) <=> AMP + Diphosphate + L-Prolyl-tRNA(Pro) (R03661, EC 6.1.1.15). Catalysed by prolyl-tRNA synthetase: Clole_4229.
* L-Serine => L-Seryl-tRNA(Ser). ATP + L-Serine + tRNA(Ser) <=> AMP + Diphosphate + L-Seryl-tRNA(Ser) (R03662, EC 6.1.1.11). Catalysed by seryl-tRNA synthetase: Clole_0849.
* L-Threonine => L-Threonyl-tRNA(Thr). ATP + L-Threonine + tRNA(Thr) <=> AMP + Diphosphate + L-Threonyl-tRNA(Thr) (R03663, EC 6.1.1.3). Catalysed by threonyl-tRNA synthetase: Clole_2948, Clole_0132.
* L-Tryptophan => L-Tryptophanyl-tRNA(Trp). ATP + L-Tryptophan + tRNA(Trp) <=> AMP + Diphosphate + L-Tryptophanyl-tRNA(Trp) (R03664, EC 6.1.1.2). Catalysed by tryptophanyl-tRNA synthetase: Clole_2991.
* L-Valine => L-Valyl-tRNA(Val). ATP + L-Valine + tRNA(Val) <=> AMP + Diphosphate + L-Valyl-tRNA(Val) (R03665, EC 6.1.1.9). Catalysed by valyl-tRNA synthetase: Clole_1928.
* L-Aspartate => L-Aspartyl-tRNA(Asp). tRNA(Asp) + L-Aspartate + ATP <=> L-Aspartyl-tRNA(Asp) + Diphosphate + AMP (R05577, EC 6.1.1.12, 6.1.1.23). Catalysed by aspartyl-tRNA synthetase: Clole_1149; nondiscriminating aspartyl-tRNA synthetase: Clole_4239.
* L-Glutamate => L-Glutamyl-tRNA(Glu). tRNA(Glu) + L-Glutamate + ATP <=> L-Glutamyl-tRNA(Glu) + Diphosphate + AMP (R05578, EC 6.1.1.17). Catalysed by glutamyl-tRNA synthetase: Clole_1401.
* L-Serine => L-Seryl-tRNA(Sec). ATP + L-Serine + tRNA(Sec) <=> AMP + Diphosphate + L-Seryl-tRNA(Sec) (R08218, EC 6.1.1.11). Catalysed by seryl-tRNA synthetase: Clole_0849.

Other genes on the map
* Clole_R0004: tRNA-Ala [K14218]
* Clole_R0078: tRNA-Ala [K14218]
* Clole_R0060: tRNA-Ala [K14218]
* Clole_R0138: tRNA-Ala [K14218]
* Clole_R0017: tRNA-Ala [K14218]
* Clole_R0023: tRNA-Ala [K14218]
* Clole_R0112: tRNA-Ala [K14218]
* Clole_R0128: tRNA-Arg [K14219]
* Clole_R0129: tRNA-Arg [K14219]
* Clole_R0040: tRNA-Arg [K14219]
* Clole_R0093: tRNA-Arg [K14219]
* Clole_R0087: tRNA-Arg [K14219]
* Clole_R0071: tRNA-Arg [K14219]
* Clole_R0072: tRNA-Arg [K14219]
* Clole_R0080: tRNA-Asn [K14220]
* Clole_R0083: tRNA-Asn [K14220]
* Clole_R0125: tRNA-Asn [K14220]
* Clole_R0121: tRNA-Asn [K14220]
* Clole_R0136: tRNA-Asn [K14220]
* Clole_R0006: tRNA-Asp [K14221]
* Clole_R0119: tRNA-Asp [K14221]
* Clole_R0132: tRNA-Asp [K14221]
* Clole_R0046: tRNA-Asp [K14221]
* Clole_R0082: tRNA-Cys [K14222]
* Clole_R0084: tRNA-Cys [K14222]
* Clole_R0027: tRNA-Gln [K14223]
* Clole_R0056: tRNA-Gln [K14223]
* Clole_R0089: tRNA-Gln [K14223]
* Clole_R0094: tRNA-Gln [K14223]
* Clole_R0081: tRNA-Glu [K14224]
* Clole_R0135: tRNA-Glu [K14224]
* Clole_R0043: tRNA-Glu [K14224]
* Clole_R0035: tRNA-Glu [K14224]
* Clole_R0099: tRNA-Glu [K14224]
* Clole_R0114: tRNA-Glu [K14224]
* Clole_R0026: tRNA-Gly [K14225]
* Clole_R0039: tRNA-Gly [K14225]
* Clole_R0067: tRNA-Gly [K14225]
* Clole_R0086: tRNA-Gly [K14225]
* Clole_R0092: tRNA-Gly [K14225]
* Clole_R0020: tRNA-Gly [K14225]
* Clole_R0066: tRNA-Gly [K14225]
* Clole_R0042: tRNA-Gly [K14225]
* Clole_R0095: tRNA-Gly [K14225]
* Clole_R0055: tRNA-His [K14226]
* Clole_R0088: tRNA-His [K14226]
* Clole_R0032: tRNA-Ile [K14227]
* Clole_R0077: tRNA-Ile [K14227]
* Clole_R0139: tRNA-Ile [K14227]
* Clole_R0028: tRNA-Leu [K14228]
* Clole_R0130: tRNA-Leu [K14228]
* Clole_R0048: tRNA-Leu [K14228]
* Clole_R0068: tRNA-Leu [K14228]
* Clole_R0091: tRNA-Leu [K14228]
* Clole_R0110: tRNA-Leu [K14228]
* Clole_R0111: tRNA-Leu [K14228]
* Clole_R0098: tRNA-Leu [K14228]
* Clole_R0097: tRNA-Leu [K14228]
* Clole_R0069: tRNA-Leu [K14228]
* Clole_R0070: tRNA-Leu [K14228]
* Clole_R0113: tRNA-Lys [K14229]
* Clole_R0012: tRNA-Lys [K14229]
* Clole_R0038: tRNA-Lys [K14229]
* Clole_R0101: tRNA-Lys [K14229]
* Clole_R0090: tRNA-Lys [K14229]
* Clole_R0045: tRNA-Lys [K14229]
* Clole_R0117: tRNA-Met [K14230]
* Clole_R0122: tRNA-Met [K14230]
* Clole_R0145: tRNA-Met [K14230]
* Clole_R0085: tRNA-Met [K14230]
* Clole_R0010: tRNA-Met [K14230]
* Clole_R0051: tRNA-Met [K14230]
* Clole_R0133: tRNA-Met [K14230]
* Clole_R0011: tRNA-Phe [K14231]
* Clole_R0052: tRNA-Phe [K14231]
* Clole_R0108: tRNA-Phe [K14231]
* Clole_R0096: tRNA-Pro [K14232]
* Clole_R0044: tRNA-Pro [K14232]
* Clole_R0116: tRNA-Pro [K14232]
* Clole_R0100: tRNA-Pro [K14232]
* Clole_R0073: tRNA-Pro [K14232]
* Clole_R0142: tRNA-Ser [K14233]
* Clole_R0029: tRNA-Ser [K14233]
* Clole_R0057: tRNA-Ser [K14233]
* Clole_R0143: tRNA-Ser [K14233]
* Clole_R0001: tRNA-Ser [K14233]
* Clole_R0103: tRNA-Thr [K14234]
* Clole_R0008: tRNA-Thr [K14234]
* Clole_R0134: tRNA-Thr [K14234]
* Clole_R0049: tRNA-Thr [K14234]
* Clole_R0127: tRNA-Thr [K14234]
* Clole_R0106: tRNA-Thr [K14234]
* Clole_R0104: tRNA-Thr [K14234]
* Clole_R0120: tRNA-Trp [K14235]
* Clole_R0124: tRNA-Trp [K14235]
* Clole_R0050: tRNA-Tyr [K14236]
* Clole_R0107: tRNA-Tyr [K14236]
* Clole_R0009: tRNA-Tyr [K14236]
* Clole_R0131: tRNA-Val [K14237]
* Clole_R0144: tRNA-Val [K14237]
* Clole_R0047: tRNA-Val [K14237]
* Clole_R0123: tRNA-Val [K14237]
* Clole_R0007: tRNA-Val [K14237]
* Clole_R0118: tRNA-Val [K14237]

This pathway is Aminoacyl-tRNA biosynthesis - Cellulosilyticum lentocellum.
KEGG pathway cle00970
Class: Genetic Information Processing > Translation
